Carbohydrate metabolism > nucleotide sugar biosynthesis > GDP-L-fucose biosynthesis > de novo biosynthesis > GDP-D-mannose 4,6-dehydratase (MUR1)
Brassica oleracea, MapMan bin assignment (PLAZA 5.0)

Identifier: 3.13.2.1.1
Parent bin: Carbohydrate metabolism > nucleotide sugar biosynthesis > GDP-L-fucose biosynthesis > de novo biosynthesis

Genes assigned to this bin (5):
- BolC8t50260H
- BolC1t02854H
- BolC7t43072H
- BolC7t45137H
- BolC2t12552H
